Organism: Homo sapiens
Category: Metabolite Pathway / Metabolic

Summary
(6Z)-Pentadec-6-enoylcarnitine is an acylcarnitine. The general role of acylcarnitines is to transport acyl-groups, organic acids and fatty acids, from the cytoplasm into the mitochondria so that they can be broken down to produce energy. As part of this process, (6Z)-pentadec-6-enoic acid is first transported into the cell via the long-chain fatty acid transport protein 1 (FATP1). Once inside the cell it undergoes a reaction to form an acyl-CoA derivative called (6Z)-pentadec-6-enoyl-CoA. This reaction is facilitated by the long-chain fatty-acid CoA ligase 1 protein, which adds a CoA moiety to appropriate acyl groups. Many acyl-CoA groups will then further react with other zwitterionic compounds such as carnitine (to form acylcarnitines) and amino acids (to form acyl amides). The carnitine needed to form acylcarnitines inside the cell is transported into the cell by the organic cation/carnitine transporter 2. In forming an acylcarnitine derivative, (6Z)-pentadec-6-enoyl-CoA reacts with L-carnitine to form (6Z)-pentadec-6-enoylcarnitine. This reaction is catalyzed by carnitine O-palmitoyltransferase. This enzyme resides in the mitochondrial outer membrane. While this reaction takes place, the (6Z)-pentadec-6-enoylcarnitine is moved into the mitochondrial intermembrane space. Following the reaction, the newly synthesized acylcarnitine is transported into the mitochondrial matrix by a mitochondrial carnitine/acylcarnitine carrier protein found in the mitochondrial inner membrane. Once in the matrix, (6Z)-pentadec-6-enoylcarnitine can react with the carnitine O-palmitoyltransferase 2 enzyme found in the mitochondrial inner membrane to once again form (6Z)-pentadec-6-enoyl-CoA and L-carnitine. (6Z)-Pentadec-6-enoyl-CoA then enters into the mitochondrial beta-oxidation pathway to form aceytl-CoA. Acetyl-CoA can go on to enter the TCA cycle, or it can react with L-carnitine to form L-acetylcarnitine in a reaction catalyzed by Carnitine O-acetyltransferase. This reaction can occur in both directions, and L-acetylcarnitine and CoA can react to form acetyl-CoA and L-carnitine in certain circumstances. Finally, acetyl-CoA in the cytosol can be catalyzed by acetyl-CoA carboxylase 1 to form malonyl-CoA, which inhibits the action of carnitine O-palmitoyltransferase 1, thereby preventing (6Z)-pentadec-6-enoylcarnitine from forming and thereby preventing it from being transported into the mitochondria.

Reactions among these elements
1. Malonyl-CoA => Acetyl-CoA + Carbon dioxide; catalysed by Malonyl-CoA decarboxylase, mitochondrial (MLYCD)
2. Acetyl-CoA + L-Carnitine <=> L-Acetylcarnitine + Coenzyme A; catalysed by Carnitine O-acetyltransferase (CRAT)
3. L-Acetylcarnitine + L-Carnitine => Acetyl-CoA + Coenzyme A; catalysed by Carnitine O-acetyltransferase (CRAT)
4. Acetyl-CoA => Malonyl-CoA; catalysed by Acetyl-CoA carboxylase 1 (ACACA)

Proteins
Carnitine O-palmitoyltransferase 1, liver isoform (CPT1A, P50416); Long-chain fatty acid transport protein 1 (SLC27A1, Q6PCB7); Mitochondrial carnitine/acylcarnitine carrier protein (SLC25A20, O43772); Long-chain-fatty-acid--CoA ligase 1 (ACSL1, P33121); Acetyl-CoA carboxylase 1 (ACACA, Q13085); Malonyl-CoA decarboxylase, mitochondrial (MLYCD, O95822); Carnitine O-palmitoyltransferase 2, mitochondrial (CPT2, P23786); Carnitine O-acetyltransferase (CRAT, P43155); Transporter

Genes in the diagram
SLC22A5

Compounds and other labels in the diagram
Acetyl-CoA; Adenosine monophosphate; Adenosine triphosphate; Biotin; Carbon dioxide; Coenzyme A; Fatty Acids; L-Acetylcarnitine; L-Carnitine; Magnesium; Malonyl-CoA; Manganese; Pyrophosphate

References
PMID 1607358, PMID 8584017, PMID 14702039, PMID 12189492, PMID 7892212

Pathway: Acylcarnitine (6Z)-Pentadec-6-enoylcarnitine (SMP0124232, PW125688)